Organism: Mycobacterium [tuberculosis] TKK-01-0051. Proteins placed by automatic annotation (unreviewed entries).

Member: molybdopterin molybdotransferase (EC 2.10.1.1). Genes: K875_04839 (A0A051TR39), K875_00897 (A0A051UGZ7)
  adenylyl-molybdopterin + molybdate = Mo-molybdopterin + AMP + H(+) [RHEA:35047]
Member: GTP 3',8-cyclase (EC 4.1.99.22). Genes: moaA (K875_04952, A0A051TSS0)
  GTP + AH2 + S-adenosyl-L-methionine = (8S)-3',8-cyclo-7,8-dihydroguanosine 5'-triphosphate + 5'-deoxyadenosine + L-methionine + A + H(+) [RHEA:49576]
Member: cyclic pyranopterin monophosphate synthase (EC 4.6.1.17). Genes: moaC (K875_04957, A0A051TSS4)
  (8S)-3',8-cyclo-7,8-dihydroguanosine 5'-triphosphate = cyclic pyranopterin phosphate + diphosphate [RHEA:49580]
Other members. Genes: K875_04953 (A0A051TR38)

Pathway: molybdopterin biosynthesis (cofactor biosynthesis) in Mycobacterium [tuberculosis] TKK-01-0051.
